MapMan bin: Cell wall organisation > cutin and suberin > cuticular lipid formation > very-long-chain fatty acyl omega-hydroxylase (CYP86B)
Species: Durio zibethinus
Database: MapMan bin assignment (PLAZA 5.0)
Identifier: 21.9.1.3
Parent bin: Cell wall organisation > cutin and suberin > cuticular lipid formation

Genes assigned to this bin (2):
- Duzib052G0832
- Duzib132G0886
